# Chemical carcinogenesis - DNA adducts - Trichechus manatus latirostris (Florida manatee)
KEGG pathway tmu05204
Organism: Trichechus manatus latirostris (Florida manatee) (Eukaryotes > Animals > Mammals > other Eutheria)
Derived from the reference map by orthology, which does not show that the pathway is active here.
Class: Human Diseases > Cancer: overview

## Genes
101361316: carbonyl reductase [NADPH] 1 [K00079; EC 1.1.1.184, 1.1.1.189, 1.1.1.197]
101342518: LOW QUALITY PROTEIN: UDP-glucuronosyltransferase 2A2 [K00699; EC 2.4.1.17]
101343453: LOW QUALITY PROTEIN: UDP-glucuronosyltransferase 2B31-like [K00699; EC 2.4.1.17]
101352043: LOW QUALITY PROTEIN: UDP-glucuronosyltransferase 2A3-like [K00699; EC 2.4.1.17]
101353536: UDP-glucuronosyltransferase 1-1 [K00699; EC 2.4.1.17]
101354805: UDP-glucuronosyltransferase 1-3 [K00699; EC 2.4.1.17]
101355062: UDP-glucuronosyltransferase 1-3-like [K00699; EC 2.4.1.17]
101355317: UDP-glucuronosyltransferase 1-6 [K00699; EC 2.4.1.17]
111819144: LOW QUALITY PROTEIN: UDP-glucuronosyltransferase 1-10-like [K00699; EC 2.4.1.17]
101340258: glutathione S-transferase-like [K00799; EC 2.5.1.18]
101340508: glutathione S-transferase A4 [K00799; EC 2.5.1.18]
101340607: glutathione S-transferase omega-2 isoform X1 [K00799; EC 2.5.1.18]
101340888: LOW QUALITY PROTEIN: microsomal glutathione S-transferase 1 [K00799; EC 2.5.1.18]
101344077: glutathione S-transferase Mu 1-like isoform X1 [K00799; EC 2.5.1.18]
101344502: glutathione S-transferase Mu 1-like isoform X1 [K00799; EC 2.5.1.18]
MGST2 (101344569): microsomal glutathione S-transferase 2 isoform X1 [K00799; EC 2.5.1.18]
101344746: glutathione S-transferase Mu 1-like isoform X1 [K00799; EC 2.5.1.18]
101345400: glutathione S-transferase theta-3-like [K00799; EC 2.5.1.18]
101348971: glutathione S-transferase theta-2B-like isoform X1 [K00799; EC 2.5.1.18]
101349230: glutathione S-transferase theta-4 [K00799; EC 2.5.1.18]
101349477: LOW QUALITY PROTEIN: glutathione S-transferase theta-1-like [K00799; EC 2.5.1.18]
101349733: LOW QUALITY PROTEIN: glutathione S-transferase theta-1-like [K00799; EC 2.5.1.18]
101354972: glutathione S-transferase Mu 1-like [K00799; EC 2.5.1.18]
MGST3 (101357584): microsomal glutathione S-transferase 3 [K00799; EC 2.5.1.18]
101358030: glutathione S-transferase Mu 1-like isoform X1 [K00799; EC 2.5.1.18]
101360022: glutathione S-transferase A1 [K00799; EC 2.5.1.18]
GSTM3 (101360033): glutathione S-transferase Mu 3 [K00799; EC 2.5.1.18]
101360282: glutathione S-transferase A4-like [K00799; EC 2.5.1.18]
GSTO1 (101361989): glutathione S-transferase omega-1 isoform X2 [K00799; EC 2.5.1.18]
101352568: aryl sulfotransferase [K01014; EC 2.8.2.1]
EPHX1 (101360751): epoxide hydrolase 1 [K01253; EC 3.3.2.9]
HPGDS (101346527): hematopoietic prostaglandin D synthase isoform X1 [K04097; EC 5.3.99.2, 2.5.1.18]
101359275: cytochrome P450 1A1 isoform X1 [K07408; EC 1.14.14.1]
101359541: LOW QUALITY PROTEIN: cytochrome P450 1A2 [K07409; EC 1.14.14.1]
101340605: cytochrome P450 1B1 [K07410; EC 1.14.14.1]
101340781: cytochrome P450 family 2 subfamily C [K07413; EC 1.14.14.1]
101346446: cytochrome P450 family 2 subfamily C [K07413; EC 1.14.14.1]
101346874: cytochrome P450 family 2 subfamily C [K07413; EC 1.14.14.1]
101350013: cytochrome P450 family 2 subfamily C [K07413; EC 1.14.14.1]
101350258: cytochrome P450 family 2 subfamily C [K07413; EC 1.14.14.1]
101343596: LOW QUALITY PROTEIN: cytochrome P450 2E1-like [K07415; EC 1.14.14.-]
101344375: LOW QUALITY PROTEIN: cytochrome P450 2E1 [K07415; EC 1.14.14.-]
SULT2A1 (101344801): bile salt sulfotransferase [K11822; EC 2.8.2.14]
PTGS2 (101345018): prostaglandin G/H synthase 2 [K11987; EC 1.14.99.1]
GSTK1 (101340387): glutathione S-transferase kappa 1 isoform X1 [K13299; EC 2.5.1.18]
GSTP1 (101356570): glutathione S-transferase P [K23790; EC 2.5.1.18]
